A KEGG organism pathway
Organism: Aquicella siphonis (Prokaryotes > Bacteria > other Gammaproteobacteria > Aquicella)
Projected from a reference pathway through KEGG orthologs, so not all of it need apply to this organism.

[Genes]
- ptsH (AQUSIP_14310): Phosphocarrier protein HPr [K02784]
- ptsI (AQUSIP_20350): Phosphoenolpyruvate-protein phosphotransferase [K08484; EC 2.7.3.9]

Name of this pathway: Phosphotransferase system (PTS) - Aquicella siphonis
KEGG pathway asip02060
Class: Environmental Information Processing > Membrane transport
